One subsystem of 1851429.3 (emmamglass/ProbioticsAndWomensHealth), a genome-scale metabolic model of Christensenella intestinihominis: 6 reactions and 6 genes.
The model file names no subsystems; reactions are grouped by the subsystem or pathway that their identifiers have in BiGG, VMH, KEGG or MetaCyc, so a group may be only a fragment of its pathway.
Identifiers like bfr:BF1290 are KEGG genes, often of other species, which seem to stand in for this genome's matching genes.

1. 2-phenyl-1,3-propanediol monocarbamate:NAD+ oxidoreductase, EC 1.1.1.1
   2-Phenyl-1,3-propanediol monocarbamate + NAD <=> 3-Carbamoyl-2-phenylpropionaldehyde + NADH + H+  (cytosol)
   Genes: bfr:BF1290 or asac:ATHSA_1473 or abut:Ami103574_05030 or ttm:Tthe_0864 or fsu:Fisuc_1458

2. 4-hydroxy-5-phenyltetrahydro-1,3-oxazin-2-one:NAD+ oxidoreductase, EC 1.1.1.1
   4-Hydroxy-5-phenyltetrahydro-1,3-oxazin-2-one + NAD => 5-Phenyl-1,3-oxazinane-2,4-dione + NADH + H+  (cytosol)
   Genes: bfr:BF1290 or asac:ATHSA_1473 or abut:Ami103574_05030 or ttm:Tthe_0864 or fsu:Fisuc_1458

3. alcophosphamide:NAD+ oxidoreductase, EC 1.1.1.1
   Aldophosphamide + NADH + H+ <=> Alcophosphamide + NAD  (cytosol)
   Genes: bfr:BF1290 or asac:ATHSA_1473 or abut:Ami103574_05030 or ttm:Tthe_0864 or fsu:Fisuc_1458

4. Demethylcitalopram:Oxygen Oxidoreductase(Deaminating)(Flavin-Containing), EC 1.4.3.4
   Demethylcitalopram + H2O + O2 => Citalopram aldehyde + H2O2 + Methanamine  (cytosol)
   Genes: sli:Slin_2753

5. Citalopram:oxygen oxidoreductase(deaminating)(flavin-containing), EC 1.4.3.4
   Citalopram + H2O + O2 <=> (CH3)2NH + H2O2 + Citalopram aldehyde  (cytosol)
   Genes: sli:Slin_2753

6. Didemethylcitalopram:Oxygen Oxidoreductase(Deaminating)(Flavin-Containing), EC 1.4.3.4
   Didemethylcitalopram + H2O + O2 => NH3 + H2O2 + Citalopram aldehyde  (cytosol)
   Genes: sli:Slin_2753

Subsystem: Drug metabolism - cytochrome P450